Coenzyme A biosynthesis in Vibrio ordalii FS-238

Class: Cofactor biosynthesis. Proteins placed by automatic annotation (unreviewed entries).

Sub-pathway: CoA from (R)-pantothenate
Step 1 of 5: pantothenate kinase (EC 2.7.1.33). Genes: coaA (A1QS_02345, A0A853R8A0)
  (R)-pantothenate + ATP = (R)-4'-phosphopantothenate + ADP + H(+) [RHEA:16373]
Step 3 of 5: phosphopantothenoylcysteine decarboxylase (EC 4.1.1.36); phosphopantothenate--cysteine ligase (CTP) (EC 6.3.2.5). Genes: coaBC (A1QS_07000, A0A853QWM1)
  N-[(R)-4-phosphopantothenoyl]-L-cysteine + H(+) = (R)-4'-phosphopantetheine + CO2 [RHEA:16793]
  (R)-4'-phosphopantothenate + L-cysteine + CTP = N-[(R)-4-phosphopantothenoyl]-L-cysteine + CMP + diphosphate + H(+) [RHEA:19397]
Step 4 of 5: pantetheine-phosphate adenylyltransferase (EC 2.7.7.3). Genes: coaD (A1QS_07030, A0A853QX71)
  (R)-4'-phosphopantetheine + ATP + H(+) = 3'-dephospho-CoA + diphosphate [RHEA:19801]
Step 5 of 5: dephospho-CoA kinase (EC 2.7.1.24). Genes: coaE (A1QS_15070, A0A853R6N0)
  3'-dephospho-CoA + ATP = ADP + CoA + H(+) [RHEA:18245]
